Pathway: Cationic antimicrobial peptide (CAMP) resistance - Flavobacterium sp. GSB-24
KEGG pathway flf01503
Organism: Flavobacterium sp. GSB-24 (Prokaryotes > Bacteria > Bacteroidota > Flavobacterium)
Projected from a reference pathway through KEGG orthologs, so not all of it need apply to this organism.
Only part of this genome's gene assignments is listed here.
Class: Human Diseases > Drug resistance: antimicrobial

Interactions and regulation (reference wiring, genes placed by orthology)
* FLGSB24_07980 [acrA]/FLGSB24_11100 [acrA]/FLGSB24_36000 [acrA] binds acrB5/FLGSB24_07990 [acrB].
* lpxA_1/lpxA_2 activates KDO2-lipid A.

Genes
* lpxA_1 (FLGSB24_04360): UDP-N-acetylglucosamine acyltransferase [K00677; EC 2.3.1.129]
* lpxA_2 (FLGSB24_31280): UDP-N-acetylglucosamine acyltransferase [K00677; EC 2.3.1.129]
* FLGSB24_07980: MexX family efflux pump subunit [K03585]
* FLGSB24_11100: hypothetical protein [K03585]
* FLGSB24_36000: RND transporter [K03585]
* ppiC (FLGSB24_20530): peptidyl-prolyl cis-trans isomerase A (cyclophilin A) [K03767; EC 5.2.1.8]
* FLGSB24_07990: multidrug efflux RND transporter permease subunit [K18138]
* acrB5 (FLGSB24_33920): multidrug transporter AcrB [K18138]
